A KEGG organism pathway
Organism: Pseudoxanthomonas koreensis (Prokaryotes > Bacteria > other Gammaproteobacteria > Pseudoxanthomonas)
Genes are placed on KEGG's reference pathway by orthology. The organism may not use every step.
Only part of this genome's gene assignments is listed here.

[Reaction sequence 1 (genes listed for only part of it)]
1. Phosphoenolpyruvate + D-Erythrose 4-phosphate => 2-Dehydro-3-deoxy-D-arabino-heptonate 7-phosphate. Phosphoenolpyruvate + D-Erythrose 4-phosphate + H2O <=> 2-Dehydro-3-deoxy-D-arabino-heptonate 7-phosphate + Orthophosphate (R01826, EC 2.5.1.54). Catalysed by 3-deoxy-7-phosphoheptulonate synthase: ACEJ41_11115.
2. 2-Dehydro-3-deoxy-D-arabino-heptonate 7-phosphate => 3-Dehydroquinate. 2-Dehydro-3-deoxy-D-arabino-heptonate 7-phosphate <=> 3-Dehydroquinate + Orthophosphate (R03083, EC 4.2.3.4). Catalysed by 3-dehydroquinate synthase: aroB (ACEJ41_02640).
3. 3-Dehydroquinate <=> 3-Dehydroshikimate. 3-Dehydroquinate <=> 3-Dehydroshikimate + H2O (R03084, EC 4.2.1.10). Catalysed by 3-dehydroquinate dehydratase II: aroQ (ACEJ41_11215).
4. 3-Dehydroshikimate <=> Shikimate. Shikimate + NADP+ <=> 3-Dehydroshikimate + NADPH + H+ (R02413, EC 1.1.1.25). Catalysed by shikimate dehydrogenase: aroE (ACEJ41_00490).
5. Shikimate => Shikimate 3-phosphate. Reaction R02412.
6. Shikimate 3-phosphate <=> 5-O-(1-Carboxyvinyl)-3-phosphoshikimate. Phosphoenolpyruvate + Shikimate 3-phosphate <=> Orthophosphate + 5-O-(1-Carboxyvinyl)-3-phosphoshikimate (R03460, EC 2.5.1.19). Catalysed by 3-phosphoshikimate 1-carboxyvinyltransferase: aroA (ACEJ41_05845).
7. 5-O-(1-Carboxyvinyl)-3-phosphoshikimate => Chorismate. 5-O-(1-Carboxyvinyl)-3-phosphoshikimate <=> Chorismate + Orthophosphate (R01714, EC 4.2.3.5). Catalysed by chorismate synthase: aroC (ACEJ41_05080).

[Reaction sequence 2 (genes listed for only part of it)]
1. Chorismate => Anthranilate. Chorismate + Ammonia <=> Anthranilate + Pyruvate + H2O (R00985, EC 4.1.3.27). Catalysed by anthranilate synthase component I: trpE (ACEJ41_01430). Alternatively: Chorismate + L-Glutamine <=> Anthranilate + Pyruvate + L-Glutamate (R00986, EC 4.1.3.27). Catalysed by anthranilate synthase component I: trpE.
2. Anthranilate <=> N-(5-Phospho-D-ribosyl)anthranilate. Reaction R01073.
3. N-(5-Phospho-D-ribosyl)anthranilate <=> 1-(2-Carboxyphenylamino)-1-deoxy-D-ribulose 5-phosphate. Reaction R03509.
4. 1-(2-Carboxyphenylamino)-1-deoxy-D-ribulose 5-phosphate <=> Indoleglycerol phosphate. 1-(2-Carboxyphenylamino)-1-deoxy-D-ribulose 5-phosphate <=> Indoleglycerol phosphate + CO2 + H2O (R03508, EC 4.1.1.48). Catalysed by indole-3-glycerol phosphate synthase: trpC (ACEJ41_00780).
5. Indoleglycerol phosphate <=> L-Tryptophan. L-Serine + Indoleglycerol phosphate <=> L-Tryptophan + D-Glyceraldehyde 3-phosphate + H2O (R02722, EC 4.2.1.20). Catalysed by tryptophan synthase alpha chain: trpA (ACEJ41_05155).

[Reaction sequence 3]
1. Chorismate <=> Prephenate (R01715, EC 5.4.99.5). Catalysed by chorismate mutase / prephenate dehydratase: pheA (ACEJ41_05840).
2. Prephenate => Phenylpyruvate. Prephenate <=> Phenylpyruvate + H2O + CO2 (R01373, EC 4.2.1.51). Catalysed by chorismate mutase / prephenate dehydratase: pheA.
3. Phenylpyruvate <=> L-Phenylalanine. L-Phenylalanine + 2-Oxoglutarate <=> Phenylpyruvate + L-Glutamate (R00694, EC 2.6.1.9). Catalysed by histidinol-phosphate aminotransferase: hisC (ACEJ41_07785).

[Further reactions]
* 3-(4-Hydroxyphenyl)pyruvate <=> L-Tyrosine. L-Tyrosine + 2-Oxoglutarate <=> 3-(4-Hydroxyphenyl)pyruvate + L-Glutamate (R00734, EC 2.6.1.9). Catalysed by histidinol-phosphate aminotransferase: hisC.
* L-Arogenate => L-Phenylalanine. L-Arogenate <=> L-Phenylalanine + H2O + CO2 (R00691, EC 4.2.1.51). Catalysed by chorismate mutase / prephenate dehydratase: pheA.
* Indoleglycerol phosphate <=> Indole. Indoleglycerol phosphate <=> Indole + D-Glyceraldehyde 3-phosphate (R02340, EC 4.2.1.20). Catalysed by tryptophan synthase alpha chain: trpA.
* Indole => L-Tryptophan. L-Serine + Indole <=> L-Tryptophan + H2O (R00674, EC 4.2.1.20). Catalysed by tryptophan synthase alpha chain: trpA.
* L-Phenylalanine => L-Tyrosine. Tetrahydrobiopterin + L-Phenylalanine + Oxygen <=> Dihydrobiopterin + L-Tyrosine + H2O (R01795, EC 1.14.16.1). Catalysed by phenylalanine-4-hydroxylase: phhA (ACEJ41_13275).

Name of this pathway: Phenylalanine, tyrosine and tryptophan biosynthesis - Pseudoxanthomonas koreensis
KEGG pathway pkq00400
Class: Metabolism > Amino acid metabolism

[Modules complete in this genome]
* Shikimate pathway, phosphoenolpyruvate + erythrose-4P => chorismate (M00022)
* Tryptophan biosynthesis, chorismate => tryptophan (M00023)
* Phenylalanine biosynthesis, chorismate => phenylpyruvate => phenylalanine (M00024)
* Tyrosine biosynthesis, chorismate => HPP => tyrosine (M00025)
